Isopentenyl diphosphate biosynthesis via DXP pathway in Prauserella flavalba

Class: Isoprenoid biosynthesis. Proteins placed by automatic annotation (unreviewed entries).

Sub-pathway: isopentenyl diphosphate from 1-deoxy-D-xylulose 5-phosphate
Step 1 of 6: 1-deoxy-D-xylulose-5-phosphate reductoisomerase (EC 1.1.1.267). Genes: dxr (BA062_29140, A0A318LE50)
  2-C-methyl-D-erythritol 4-phosphate + NADP(+) = 1-deoxy-D-xylulose 5-phosphate + NADPH + H(+) [RHEA:13717]
Step 3 of 6: 4-(cytidine 5'-diphospho)-2-C-methyl-D-erythritol kinase (EC 2.7.1.148). Genes: ispE (BA062_32695, A0A318LBJ1)
  4-CDP-2-C-methyl-D-erythritol + ATP = 4-CDP-2-C-methyl-D-erythritol 2-phosphate + ADP + H(+) [RHEA:18437]
Step 4 of 6: 2-C-methyl-D-erythritol 2,4-cyclodiphosphate synthase (EC 4.6.1.12). Genes: ispF (BA062_36490, A0A318LY35)
  4-CDP-2-C-methyl-D-erythritol 2-phosphate = 2-C-methyl-D-erythritol 2,4-cyclic diphosphate + CMP [RHEA:23864]
Step 5 of 6: (E)-4-hydroxy-3-methylbut-2-enyl-diphosphate synthase (flavodoxin) (EC 1.17.7.3). Genes: ispG (BA062_29150, A0A318LRR1)
  (2E)-4-hydroxy-3-methylbut-2-enyl diphosphate + oxidized [flavodoxin] + H2O + 2 H(+) = 2-C-methyl-D-erythritol 2,4-cyclic diphosphate + reduced [flavodoxin] [RHEA:43604]
Step 6 of 6: 4-hydroxy-3-methylbut-2-enyl diphosphate reductase (EC 1.17.7.4). Genes: ispH (BA062_16000, A0A318LJX7), ispH (BA062_08730, A0A318LMJ2)
  isopentenyl diphosphate + 2 oxidized [2Fe-2S]-[ferredoxin] + H2O = (2E)-4-hydroxy-3-methylbut-2-enyl diphosphate + 2 reduced [2Fe-2S]-[ferredoxin] + 2 H(+) [RHEA:24488]
  dimethylallyl diphosphate + 2 oxidized [2Fe-2S]-[ferredoxin] + H2O = (2E)-4-hydroxy-3-methylbut-2-enyl diphosphate + 2 reduced [2Fe-2S]-[ferredoxin] + 2 H(+) [RHEA:24825]
Step 6 of 6: 4-hydroxy-3-methylbut-2-enyl diphosphate reductase (EC 1.17.7.4). Genes: ispH (BA062_08495, A0A318LMF7)
  dimethylallyl diphosphate + 2 oxidized [2Fe-2S]-[ferredoxin] + H2O = (2E)-4-hydroxy-3-methylbut-2-enyl diphosphate + 2 reduced [2Fe-2S]-[ferredoxin] + 2 H(+) [RHEA:24825]
  isopentenyl diphosphate + 2 oxidized [2Fe-2S]-[ferredoxin] + H2O = (2E)-4-hydroxy-3-methylbut-2-enyl diphosphate + 2 reduced [2Fe-2S]-[ferredoxin] + 2 H(+) [RHEA:24488]
